# Glutathione metabolism - Mugil cephalus (flathead mullet)
KEGG pathway mcep00480
Organism: Mugil cephalus (flathead mullet) (Eukaryotes > Animals > Fishes > other Teleostei)
Derived from the reference map by orthology, which does not show that the pathway is active here.
Class: Metabolism > Metabolism of other amino acids

## Glutathione biosynthesis, glutamate => glutathione (module M00118, complete in this genome)
1) L-Glutamate => gamma-L-Glutamyl-L-cysteine. ATP + L-Glutamate + L-Cysteine <=> ADP + Orthophosphate + gamma-L-Glutamyl-L-cysteine (R00894, EC 6.3.2.2). Catalysed by glutamate---cysteine ligase catalytic subunit: gclc (125019173); glutamate---cysteine ligase regulatory subunit: gclm (125009060).
2) gamma-L-Glutamyl-L-cysteine => Glutathione. ATP + gamma-L-Glutamyl-L-cysteine + Glycine <=> ADP + Orthophosphate + Glutathione (R00497, EC 6.3.2.3). Catalysed by glutathione synthase: 125015485, gss (125015495).

## Further reactions
gamma-L-Glutamyl-L-cysteine => L-Cysteine + 5-Oxoproline. gamma-L-Glutamyl-L-cysteine <=> 5-Oxoproline + L-Cysteine (R02743, EC 4.3.2.9). Catalysed by gamma-glutamylcyclotransferase: ggctb (125016602), ggcta (125020163).
5-Oxoproline => L-Glutamate. ATP + 5-Oxoproline + 2 H2O <=> ADP + Orthophosphate + L-Glutamate (R00251, EC 3.5.2.9). Catalysed by 5-oxoprolinase (ATP-hydrolysing): oplah (124995934).
NADPH + Glutathione disulfide => NADP+ + Glutathione. 2 Glutathione + NADP+ <=> Glutathione disulfide + NADPH + H+ (R00115, EC 1.8.1.7). Catalysed by glutathione reductase (NADPH): gsr (125007810).
Glutathione => Glutathione disulfide. Hydrogen peroxide + 2 Glutathione <=> Glutathione disulfide + 2 H2O (R00274, EC 1.11.1.9). Catalysed by glutathione peroxidase: 125006609, 125006968, gpx3 (125007808), gpx7 (125008900), gpx8 (125012933), gpx9 (125022569), gpx2 (125023148).
Glutathione => Cys-Gly + L-Glutamate. Glutathione + H2O <=> Cys-Gly + L-Glutamate (R00494, EC 3.4.19.13). Catalysed by gamma-glutamyltranspeptidase / glutathione hydrolase: 125007029, 125008936, 125017053; gamma-glutamyltranspeptidase / glutathione hydrolase / leukotriene-C4 hydrolase: ggt1b (124996155), ggt5b (124996382), ggt5a (125012340), ggt1a (125012811).
Cys-Gly => Glycine + L-Cysteine. Cys-Gly + H2O <=> L-Cysteine + Glycine (R00899, EC 3.4.11.1, 3.4.11.2). Catalysed by leucyl aminopeptidase: zgc:152830 (125012646); aminopeptidase N: 125005061, 125005062, 125014930, 125015195, 125015533; cytosol aminopeptidase: lap3 (125004096).
Glutathione + L-Amino acid => (5-L-Glutamyl)-L-amino acid + Cys-Gly. Glutathione + L-Amino acid <=> Cys-Gly + (5-L-Glutamyl)-L-amino acid (R01262, EC 2.3.2.2). Catalysed by gamma-glutamyltranspeptidase / glutathione hydrolase: 125007029, 125008936, 125017053; gamma-glutamyltranspeptidase / glutathione hydrolase / leukotriene-C4 hydrolase: ggt1b, ggt5b, ggt5a, ggt1a.
(5-L-Glutamyl)-L-amino acid <=> 5-Oxoproline + L-Amino acid (R03749, EC 4.3.2.9). Catalysed by gamma-glutamylcyclotransferase: ggctb, ggcta.
Glutathione => Glutathione disulfide. Insulin + 2 Glutathione <=> Reduced insulin + Glutathione disulfide (R02824, EC 1.8.4.2). Catalysed by protein-disulfide reductase (glutathione): txndc12 (125010517).
Glutathione => Glutathione disulfide. Lipid hydroperoxide + 2 Glutathione <=> Lipid + Glutathione disulfide + 2 H2O (R03167, EC 1.11.1.12). Catalysed by phospholipid-hydroperoxide glutathione peroxidase: gpx4a (125009873), 125011311.
RX + Glutathione => R-S-Glutathione. RX + Glutathione <=> Halide + R-S-Glutathione (R03522, EC 2.5.1.18). Catalysed by glutathione S-transferase: 125000444, 125007623, 125011132, 125011133, gstt2 (125011814), gstt1a (125011986), 125018553, 125018554, 125018874, 125019642, 125019643, 125019644, 125020159, mgst3b (125023429); glutathione S-transferase kappa 1: 125016372; glutathione transferase: lancl1 (125000862).
R-S-Glutathione => R-S-Cysteinylglycine + L-Glutamate. R-S-Glutathione + H2O <=> R-S-Cysteinylglycine + L-Glutamate (R03916, EC 2.3.2.2). Catalysed by gamma-glutamyltranspeptidase / glutathione hydrolase: 125007029, 125008936, 125017053; gamma-glutamyltranspeptidase / glutathione hydrolase / leukotriene-C4 hydrolase: ggt1b, ggt5b, ggt5a, ggt1a.
R-S-Cysteinylglycine => S-Substituted L-cysteine + Glycine. R-S-Cysteinylglycine + H2O <=> S-Substituted L-cysteine + Glycine (R04951, EC 3.4.11.1, 3.4.11.2). Catalysed by leucyl aminopeptidase: zgc:152830; aminopeptidase N: 125005061, 125005062, 125014930, 125015195, 125015533; cytosol aminopeptidase: lap3.
S-Substituted L-cysteine + Acetyl-CoA => S-Substituted N-acetyl-L-cysteine. Acetyl-CoA + S-Substituted L-cysteine <=> CoA + S-Substituted N-acetyl-L-cysteine (R04950, EC 2.3.1.80). Catalysed by N-acetyltransferase 8: 124998381, nat8l2 (125007415), nat8 (125023178).
Glutathione => Glutathione disulfide. Protein dithiol + Glutathione disulfide <=> Protein disulfide + 2 Glutathione (R03915, EC 1.8.4.2). Catalysed by protein-disulfide reductase (glutathione): txndc12.
Glutathione <=> Cys-Gly + 5-Oxoproline (R11861, EC 4.3.2.7). Catalysed by glutathione-specific gamma-glutamylcyclotransferase: chac1 (124999106), chac2 (125022323), 125023865.
Glutathione => Glutathione disulfide. 2 Glutathione + ROOH <=> Glutathione disulfide + H2O + ROH (R12578, EC 1.11.1.27). Catalysed by peroxiredoxin 6: prdx6 (125009247), 125011124.
Spermidine => Spermine. S-Adenosylmethioninamine + Spermidine <=> 5'-Methylthioadenosine + Spermine (R02869, EC 2.5.1.22). Catalysed by spermine synthase: sms (125021348).
Tryparedoxin => Tryparedoxin disulfide. 2'-Deoxyribonucleoside diphosphate + Tryparedoxin disulfide + H2O <=> Ribonucleoside diphosphate + Tryparedoxin (R08363, EC 1.17.4.1). Catalysed by ribonucleoside-diphosphate reductase subunit M1: 125013515, 125020674; ribonucleoside-diphosphate reductase subunit M2: 124998892, 124998893, rrm2b (125019537).
Trypanothione => Trypanothione disulfide. 2'-Deoxyribonucleoside diphosphate + Trypanothione disulfide + H2O <=> Ribonucleoside diphosphate + Trypanothione (R08364, EC 1.17.4.1). Catalysed by ribonucleoside-diphosphate reductase subunit M1: 125013515, 125020674; ribonucleoside-diphosphate reductase subunit M2: 124998892, 124998893, rrm2b.
NADP+ => NADPH. Isocitrate + NADP+ <=> 2-Oxoglutarate + CO2 + NADPH + H+ (R00267, EC 1.1.1.42). Catalysed by isocitrate dehydrogenase: 125005664, idh2 (125014582), idh1 (125017868).
NADP+ => NADPH. 6-Phospho-D-gluconate + NADP+ <=> D-Ribulose 5-phosphate + CO2 + NADPH + H+ (R01528, EC 1.1.1.44). Catalysed by 6-phosphogluconate dehydrogenase: pgd (125004600).
NADP+ => NADPH. beta-D-Glucose 6-phosphate + NADP+ <=> D-Glucono-1,5-lactone 6-phosphate + NADPH + H+ (R02736, EC 1.1.1.363, 1.1.1.49). Catalysed by glucose-6-phosphate 1-dehydrogenase: g6pd (124995458), 125015300.
L-Ornithine => Putrescine. L-Ornithine <=> Putrescine + CO2 (R00670, EC 4.1.1.17). Catalysed by ornithine decarboxylase: 124998130, 124998139, odc1 (125023753).
Putrescine => Spermidine. S-Adenosylmethioninamine + Putrescine <=> 5'-Methylthioadenosine + Spermidine (R01920, EC 2.5.1.16). Catalysed by spermidine synthase: srm (124995567).
Cadaverine => Aminopropylcadaverine. S-Adenosylmethioninamine + Cadaverine <=> 5'-Methylthioadenosine + Aminopropylcadaverine (R08359, EC 2.5.1.16). Catalysed by spermidine synthase: srm.

## Compounds on the reference map, across all species
NADPH; NADP+; Acetyl-CoA; L-Glutamate; Glycine; Glutathione; Ascorbate; L-Ornithine; L-Cysteine; Glutathione disulfide; Putrescine; L-Amino acid; Spermidine; gamma-L-Glutamyl-L-cysteine; Spermine; RX; Cys-Gly; Cadaverine; 5-Oxoproline; Trypanothione; R-S-Glutathione; Trypanothione disulfide; Bis-gamma-glutamylcystine; (5-L-Glutamyl)-L-amino acid; Dehydroascorbate; S-Substituted L-cysteine; S-Substituted N-acetyl-L-cysteine; R-S-Cysteinylglycine; Glutathionylspermidine; Glutathionylspermine; Bis(glutathionyl)spermine; Bis(glutathionyl)spermine disulfide; Aminopropylcadaverine; Glutathionylaminopropylcadaverine; Homotrypanothione; Homotrypanothione disulfide; Tryparedoxin; Tryparedoxin disulfide

## Modules complete in this genome
Glutathione biosynthesis, glutamate => glutathione (M00118)

## Related pathways
Arginine biosynthesis; Alanine, aspartate and glutamate metabolism; Cysteine and methionine metabolism; Taurine and hypotaurine metabolism
